# Sulfoquinovose metabolism - Acidobacterium capsulatum
KEGG pathway aca00566
Organism: Acidobacterium capsulatum (Prokaryotes > Bacteria > Acidobacteriota > Acidobacterium)
Projected from a reference pathway through KEGG orthologs, so not all of it need apply to this organism.

[Sulfoquinovosyldiacylglycerol (SQDG) biosynthesis, glucose-1P => SQDG (module M01048, partly present)]
1. D-Glucose 1-phosphate => UDP-glucose. Reaction R00289. No gene is listed for this step.
2. UDP-glucose => UDP-6-sulfoquinovose. UDP-glucose + Sulfite <=> UDP-6-sulfoquinovose + H2O (R05775, EC 3.13.1.1). Catalysed by UDP-sulfoquinovose synthase: ACP_1361.
3. UDP-6-sulfoquinovose + 1,2-Diacyl-sn-glycerol => Sulfoquinovosyldiacylglycerol. UDP-6-sulfoquinovose + 1,2-Diacyl-sn-glycerol <=> Sulfoquinovosyldiacylglycerol + UDP (R06867). Catalysed by sulfoquinovosyltransferase: ACP_1360.

[Further reactions]
(2R)-3-Sulfolactate <=> 3-Sulfopyruvate. (2R)-3-Sulfolactate + NAD+ <=> 3-Sulfopyruvate + NADH + H+ (R07136, EC 1.1.1.37). Catalysed by malate dehydrogenase: mdh (ACP_0090).
